Organism: Zea mays ver5

Inferred computationally, by protein orthology, from the curated rice pathway; names of forms and residue numbers follow that pathway's proteins.

Steps:

(1) syn-copalyl diphosphate->9beta-pimara-7,15-diene
Reaction: syn-copalyl diphosphate => 9beta-pimara-7,15-diene
Location: plastid stroma
Catalyst: Zm00001eb415430
Where:
  syn-copalyl diphosphate = 5alpha,9beta,10alpha-labda-8(20),13-dien-15-yl diphosphate

Genes (1): Zm00001eb415430

Name of the pathway: Momilactone biosynthesis
Plant Reactome R-ZMY-1119308; GO: diterpene phytoalexin biosynthetic process (GO:0051502)

Part of: Secondary metabolism